Ist1
Organism: Mus musculus (translated from human by orthology)
Evidence: text mining, prediction, high-throughput screens or automatic expansion of pathway diagrams; not curated as such by hand
Identifier: Q9CX00
Protein name: IST1 homolog

Text-mined or predicted regulation:
1. Transcription factors without a cited paper, each regulates transcription of Ist1: Atf4, Bach1, Etv1, Irf2, Irf9, Klf5, Kmt2a, Mnt, Rara, Rfx5, Snapc4, Sox9, Srf, Zbtb11, Zfp384 [ReMap, DoRothEA confidence D]; Cebpa, Ctcf, E2f4, Egr1, Ets1, Foxa1, Foxp1, Gata2, Mitf, Spi1, Stat1, Tfap2c [PAZAR, DoRothEA confidence D]; Hnf4a [ENCODE-proximal, PAZAR, DoRothEA confidence D]; Hnf4g, Tcf4 [ENCODE-proximal]; Tgif2, Zhx2 [ARACNe-GTEx, ReMap, DoRothEA confidence C]